Other Amino Acid Metabolism in Hydrogenophaga intermedia S1
Subsystem of EMBL GEMs Hydrogenophaga intermedia S1, a genome-scale metabolic model of Hydrogenophaga intermedia S1. It holds 3 reactions and 6 genes.
The model file names no subsystems; reactions are grouped by the subsystem or pathway that their identifiers have in BiGG, VMH, KEGG or MetaCyc, so a group may be only a fragment of its pathway.

- H2O + Acetamide → Acetate + Ammonium in the cytosol. Amidase (EC 3.5.1.4), encoded by WP_009515071.1 or WP_009519518.1.
- Choline + NAD+ → Betaine aldehyde + H+ + NADH in the cytosol. Choline dehydrogenase (EC 1.1.1.1), encoded by WP_009517073.1 or WP_035622891.1.
- L-Alanine + Reduced glutathione → Cys-Gly + 5 L Glutamyl L alanine in the cytosol. G glutamyltransferase (EC 2.3.2.2), encoded by WP_009515229.1 and WP_009518935.1.